# Phenylalanine metabolism - Sinomonas atrocyanea
KEGG pathway satk00360
Organism: Sinomonas atrocyanea (Prokaryotes > Bacteria > Actinomycetota > Sinomonas)
Genes are placed on KEGG's reference pathway by orthology. The organism may not use every step.
Class: Metabolism > Amino acid metabolism

## Phenylacetate degradation, phenylaxetate => acetyl-CoA/succinyl-CoA (module M00878, partly present)
1) Phenylacetic acid => Phenylacetyl-CoA. ATP + Phenylacetic acid + CoA <=> AMP + Diphosphate + Phenylacetyl-CoA (R02539, EC 6.2.1.30). Catalysed by phenylacetate-CoA ligase: SA2016_3196.
2) Phenylacetyl-CoA => 2-(1,2-Epoxy-1,2-dihydrophenyl)acetyl-CoA. Phenylacetyl-CoA + Oxygen + NADPH + H+ <=> 2-(1,2-Epoxy-1,2-dihydrophenyl)acetyl-CoA + H2O + NADP+ (R09838, EC 1.14.13.149). Catalysed by ring-1,2-phenylacetyl-CoA epoxidase subunit PaaA: SA2016_3187; ring-1,2-phenylacetyl-CoA epoxidase subunit PaaB: SA2016_3186; ring-1,2-phenylacetyl-CoA epoxidase subunit PaaC: SA2016_3185; ring-1,2-phenylacetyl-CoA epoxidase subunit PaaD: SA2016_3184; ring-1,2-phenylacetyl-CoA epoxidase subunit PaaE: SA2016_3183.
3) 2-(1,2-Epoxy-1,2-dihydrophenyl)acetyl-CoA => 2-Oxepin-2(3H)-ylideneacetyl-CoA. Reaction R09837. No gene is listed for this step.
4) 2-Oxepin-2(3H)-ylideneacetyl-CoA => 3-Oxo-5,6-dehydrosuberyl-CoA semialdehyde. 2-Oxepin-2(3H)-ylideneacetyl-CoA + H2O <=> 3-Oxo-5,6-dehydrosuberyl-CoA semialdehyde (R09836, EC 3.3.2.12). Catalysed by oxepin-CoA hydrolase / 3-oxo-5,6-dehydrosuberyl-CoA semialdehyde dehydrogenase: SA2016_3215.
5) 3-Oxo-5,6-dehydrosuberyl-CoA semialdehyde => 3-Oxo-5,6-dehydrosuberyl-CoA. 3-Oxo-5,6-dehydrosuberyl-CoA semialdehyde + NADP+ + H2O <=> 3-Oxo-5,6-dehydrosuberyl-CoA + NADPH + H+ (R09820, EC 1.2.1.91). Catalysed by oxepin-CoA hydrolase / 3-oxo-5,6-dehydrosuberyl-CoA semialdehyde dehydrogenase: SA2016_3215.
6) 3-Oxo-5,6-dehydrosuberyl-CoA => 5-Carboxy-2-pentenoyl-CoA. Reaction R09839. No gene is listed for this step.
7) 5-Carboxy-2-pentenoyl-CoA => (3S)-3-Hydroxyadipyl-CoA. Reaction R06942. No gene is listed for this step.
8) (3S)-3-Hydroxyadipyl-CoA => 3-Oxoadipyl-CoA. (3S)-3-Hydroxyadipyl-CoA + NAD+ <=> 3-Oxoadipyl-CoA + NADH + H+ (R06941, EC 1.1.1.157). Catalysed by 3-hydroxybutyryl-CoA dehydrogenase: SA2016_3220, SA2016_3415.
9) 3-Oxoadipyl-CoA => Succinyl-CoA. Reaction R00829. No gene is listed for this step.

## Further reactions
- trans-Cinnamate => cis-3-(3-Carboxyethenyl)-3,5-cyclohexadiene-1,2-diol. trans-Cinnamate + Oxygen + NADH + H+ <=> cis-3-(3-Carboxyethenyl)-3,5-cyclohexadiene-1,2-diol + NAD+ (R06783, EC 1.14.12.19). Catalysed by 3-phenylpropionate/trans-cinnamate dioxygenase ferredoxin reductase component: SA2016_0460, SA2016_2653, SA2016_3863; 3-phenylpropionate/trans-cinnamate dioxygenase ferredoxin component: SA2016_3461.
- Phenylpropanoate => cis-3-(Carboxy-ethyl)-3,5-cyclo-hexadiene-1,2-diol. Phenylpropanoate + Oxygen + NADH + H+ <=> cis-3-(Carboxy-ethyl)-3,5-cyclo-hexadiene-1,2-diol + NAD+ (R06782, EC 1.14.12.19). Catalysed by 3-phenylpropionate/trans-cinnamate dioxygenase ferredoxin reductase component: SA2016_0460, SA2016_2653, SA2016_3863; 3-phenylpropionate/trans-cinnamate dioxygenase ferredoxin component: SA2016_3461.
- Phenylacetyl-CoA => Phenylacetic acid. Phenylacetyl-CoA + H2O <=> Phenylacetic acid + CoA (R09840, EC 3.1.2.-). Catalysed by acyl-CoA thioesterase: SA2016_3195.
- Phenylpyruvate <=> L-Phenylalanine. L-Phenylalanine + 2-Oxoglutarate <=> Phenylpyruvate + L-Glutamate (R00694, EC 2.6.1.1, 2.6.1.9). Catalysed by aspartate aminotransferase: SA2016_2108, SA2016_3048; histidinol-phosphate aminotransferase: SA2016_1699, SA2016_3719.
- 2-Phenylacetamide => Phenylacetic acid. 2-Phenylacetamide + H2O <=> Phenylacetic acid + Ammonia (R02540, EC 3.5.1.4). Catalysed by amidase: SA2016_0257, SA2016_3822.
- L-Phenylalanine => 2-Phenylacetamide. L-Phenylalanine + Oxygen <=> 2-Phenylacetamide + CO2 (R00698, EC 1.11.1.21). Catalysed by catalase-peroxidase: SA2016_3149.
- Phenethylamine <=> Phenylacetaldehyde. Phenethylamine + Oxygen + H2O <=> Phenylacetaldehyde + Ammonia + Hydrogen peroxide (R02613, EC 1.4.3.21). Catalysed by primary-amine oxidase: SA2016_2484, SA2016_3857.
